Organism: Chloropicon primus. Proteins placed by automatic annotation (unreviewed entries).

Member: glycine transaminase (EC 2.6.1.4); alanine--glyoxylate transaminase (EC 2.6.1.44). Genes: A3770_01p08670 (A0A5B8MD16)
  glycine + 2-oxoglutarate = glyoxylate + L-glutamate [RHEA:14089]
  glyoxylate + L-alanine = glycine + pyruvate [RHEA:24248]

Pathway: C4 acid pathway (photosynthesis) in Chloropicon primus.
